Organism: Lonicera japonica
Source: MapMan bin assignment (PLAZA 5.0)

Transcription factor (2):
Lj9A560T44, Lj9C559T13

Regulatory factor (2):
Lj5P172T80 Lj9P406T21

E3 ubiquitin protein ligase (4):
Lj2A1082G54, Lj2C75T2, Lj4A67T55, Lj4P67T19

MapMan bin: Cell cycle organisation > germline development > male germ cell division
Identifier: 13.7.1
Parent bin: Cell cycle organisation > germline development
Child terms with annotated genes: Cell cycle organisation > germline development > male germ cell division > transcription factor (DUO1) (2); Cell cycle organisation > germline development > male germ cell division > regulatory factor (DAZ) (2); Cell cycle organisation > germline development > male germ cell division > E3 ubiquitin protein ligase (APD) (4)
